Human cytomegalovirus infection - Suncus etruscus (white-toothed pygmy shrew)
KEGG pathway setr05163
Organism: Suncus etruscus (white-toothed pygmy shrew) (Eukaryotes > Animals > Mammals > Eulipotyphla)
Derived from the reference map by orthology, which does not show that the pathway is active here.
Class: Human Diseases > Infectious disease: viral

## Interactions and regulation (reference wiring, genes placed by orthology)
  Key: -> activation, -| inhibition, => induced expression, =| repressed expression, --- binding, -+- dissociation, ..> indirect effect, -/- lost interaction, ... state change.
  PDGFRA -> PIK3CD group (PIK3CD, PIK3CB, PIK3CA, PIK3R1, PIK3R3, PIK3R2); GRB2
  GRB2 -> SOS2/SOS1
  SOS2/SOS1 -> HRAS/KRAS/NRAS
  HRAS/KRAS/NRAS -> RAF1
  RAF1 -> MAP2K1/MAP2K2 (phosphorylation)
  MAP2K1/MAP2K2 -> MAPK3/MAPK1 (phosphorylation)
  MAPK3/MAPK1 -> ELK1; SP1
  PIK3CD group -> Phosphatidylinositol-3,4,5-trisphosphate
  Phosphatidylinositol-3,4,5-trisphosphate -> AKT3/AKT2/AKT1
  AKT3/AKT2/AKT1 -> IKBKG/CHUK/IKBKB (phosphorylation)
  AKT3/AKT2/AKT1 -| the complex of TSC2 + TSC1
  the complex of TSC2 + TSC1 -| RHEB
  RHEB -> MTOR
  MTOR -| EIF4EBP1 (phosphorylation)
  MTOR -> RPS6KB1/RPS6KB2 (phosphorylation)
  IKBKG/CHUK/IKBKB -> NFKB1/RELA (indirect effect)
  EGFR -> GRB2
  EGFR -> PIK3CD group (indirect effect)
  TNF -> TNFRSF1A
  TNFRSF1A -> the complex of RIPK1 + TRADD + TRAF2
  the complex of RIPK1 + TRADD + TRAF2 -> CHUK/IKBKB/IKBKG
  CHUK/IKBKB/IKBKG phosphorylates NFKBIA
  NFKBIA -+- NFKB1/RELA
  NFKB1/RELA => 126031719 [CCL2]; CCL5; CXCL8
  the complex of ITGAV + ITGB3 -> SRC
  SRC -> RAC1/RAC2/RAC3
  RAC1/RAC2/RAC3 -| RHOA
  CGAS -> Cyclic GMP-AMP
  Cyclic GMP-AMP -> STING1
  STING1 -> TBK1
  TBK1 -> IRF3 (phosphorylation)
  IRF3 => IFNA6/126003615 [IFNA]; IFNB1
  IL1B -> IL1R1
  IL1R1 -> CHUK/IKBKB/IKBKG (indirect effect)
  GNB1 group (GNB1, GNB2, GNB3, GNB4, GNB5, GNG2, GNG3, GNG4, GNG5, GNG7, GNG8, GNG10, GNG11, GNG12, GNG14, GNG13, GNGT1, GNGT2, 126026239 [GNG5], 125999484 [GNG10], 126000312 [GNG10], 126003829 [GNG10], 126010869 [GNG10], 126010895 [GNG10], 126020118 [GNG10], 126020263 [GNG10], 126023960 [GNG10], 126033760 [GNG10]) -> PIK3CD group
  AKT3/AKT2/AKT1 -> CHUK/IKBKB/IKBKG (phosphorylation)
  GNA11/126003511 [GNAQ] -> PLCB1 group (PLCB1, PLCB3, PLCB4, PLCB2)
  PLCB1 group -> D-myo-Inositol 1,4,5-trisphosphate; Diacylglycerol
  D-myo-Inositol 1,4,5-trisphosphate -> ITPR1/ITPR2/ITPR3
  Calcium cation -> CALM1 group (CALM1, CALML4, CALM2, CALM3, 126001307 [CALM], 126013297 [CALM], 126013298 [CALM], 126031280 [CALM])
  CALM1 group --- PPP3CC group (PPP3CC, PPP3CA, PPP3CB, PPP3R2, PPP3R1, 126028224 [PPP3C])
  PPP3CC group -> NFATC1 group (NFATC1, NFATC2, NFATC3, NFATC4) (dephosphorylation)
  NFATC1 group => CXCL8; PTGS2
  PTGS2 -> Prostaglandin E2 (indirect effect)
  Prostaglandin E2 -> PTGER1 group (PTGER1, PTGER2, PTGER3, PTGER4)
  PTGER1 group -> GNAS/126013337 [GNAS]; GNAI3 group (GNAI3, GNAI2, GNAI1, GNAO1); GNB1 group
  PIK3CD group -> AKT3/AKT2/AKT1 (indirect effect)
  AKT3/AKT2/AKT1 -| GSK3B
  GSK3B -| CTNNB1
  CTNNB1 => CCND1; MYC
  GNAI3 group -| ADCY1 group (ADCY1, ADCY2, ADCY3, ADCY4, ADCY5, ADCY6, ADCY7, ADCY8, ADCY9)
  ADCY1 group -> PRKACB/PRKACA (indirect effect)
  PRKACB/PRKACA -> CTNNB1 (indirect effect)
  GNAS/126013337 [GNAS] -> ADCY1 group
  GNA12/GNA13 -> ARHGEF1 group (ARHGEF1, ARHGEF11, ARHGEF12, AKAP13)
  ARHGEF1 group -> RHOA
  RHOA -> ROCK1/ROCK2
  ROCK1/ROCK2 -> CTNNB1
  IL6R -> JAK1
  JAK1 -> STAT3
  STAT3 => CCND1; PTGS2; VEGFA
  GNB1 group -> PLCB1 group
  GNB1 group -> RHOA (indirect effect)
  RHOA -> MAP2K6 (indirect effect)
  MAP2K6 -> MAPK14 group (MAPK14, MAPK13, MAPK11, MAPK12)
  MAPK14 group -> CREB1 group (CREB1, ATF2, ATF4, CREB3, CREB3L2, CREB3L1, CREB3L4, CREB3L3, CREB5, ATF6B, 126006901 [ATF2]) (indirect effect)
  CXCL12/126020631 [CXCL12] -> CXCR4
  CXCR4 -> GNB1 group
  PRKACB/PRKACA -> CREB1 group
  Calcium cation -> PRKCA/PRKCB/PRKCG
  PRKCA/PRKCB/PRKCG -> PTK2B (indirect effect)
  PTK2B -> the complex of PTK2 + CRK/CRKL + BCAR1 + PXN
  IL10RA/IL10RB -> JAK1
  the complex of TAP1/TAP2 + TAPBP --- the complex of PDIA3 + CALR
  the complex of PDIA3 + CALR --- 125995773 [MHC1] group (125995773 [MHC1], 125995779 [MHC1], 125995781 [MHC1], 125995790 [MHC1], 125995959 [MHC1], 125996242 [MHC1], 125996451 [MHC1], 125996455 [MHC1], 126016397 [MHC1])
  125995773 [MHC1] group --- B2M
  MDM2/125999459 [MDM2] -| TP53
  TP53 => CDKN1A
  CDKN1A -| the complex of CDK4/CDK6 + CCND1
  the complex of CDK4/CDK6 + CCND1 phosphorylates RB1
  RB1 -+- E2F1/E2F2/E2F3
  CCL5 -> CCR1/CCR3/126014074 [CCR5]
  TNFRSF1A --- TRADD
  TRADD -> FADD
  FADD -> CASP8
  CASP8 -> BID; 126006887 [CASP3]/126007206 [CASP3]/126007207 [CASP3]
  BID -> BAX; BAK1
  BAK1 -> 126002106 [CYC] group (126002106 [CYC], 126009755 [CYC], 126013516 [CYC], 126015739 [CYC], 126016071 [CYC], 126020038 [CYC], 126020042 [CYC], 126024011 [CYC], 126031102 [CYC])
  126002106 [CYC] group -> CASP9
  CASP9 -> 126006887 [CASP3]/126007206 [CASP3]/126007207 [CASP3]
  BAX -> 126002106 [CYC] group

## Genes
  PIK3CD (126011501): phosphatidylinositol 4,5-bisphosphate 3-kinase catalytic subunit delta isoform [K00922; EC 2.7.1.153]
  PIK3CB (126012035): phosphatidylinositol 4,5-bisphosphate 3-kinase catalytic subunit beta isoform [K00922; EC 2.7.1.153]
  PIK3CA (126012036): phosphatidylinositol 4,5-bisphosphate 3-kinase catalytic subunit alpha isoform [K00922; EC 2.7.1.153]
  CDK4 (126022235): cyclin-dependent kinase 4 [K02089; EC 2.7.11.22]
  CDK6 (126024450): cyclin-dependent kinase 6 [K02091; EC 2.7.11.22]
  CTNNB1 (126020938): catenin beta-1 [K02105]
  BAX (126027215): apoptosis regulator BAX isoform X1 [K02159]
  126001307: calmodulin-1-like [K02183]
  CALM1 (126003621): calmodulin-1 [K02183]
  126013297: calmodulin-like protein 3 [K02183]
  126013298: calmodulin-4-like [K02183]
  CALML4 (126015982): calmodulin-like protein 4 [K02183]
  CALM2 (126023953): calmodulin-2 [K02183]
  CALM3 (126028268): calmodulin-3 [K02183]
  126031280: calmodulin-1-like [K02183]
  126006887: caspase-3-like [K02187; EC 3.4.22.56]
  126007206: caspase-3-like [K02187; EC 3.4.22.56]
  126007207: caspase-3-like [K02187; EC 3.4.22.56]
  FADD (126018803): FAS-associated death domain protein [K02373]
  NFKB1 (126027544): nuclear factor NF-kappa-B p105 subunit [K02580]
  PIK3R1 (126001552): LOW QUALITY PROTEIN: phosphatidylinositol 3-kinase regulatory subunit alpha [K02649]
  PIK3R3 (126011086): phosphatidylinositol 3-kinase regulatory subunit gamma isoform X1 [K02649]
  PIK3R2 (126030200): phosphatidylinositol 3-kinase regulatory subunit beta [K02649]
  PRKCA (126017297): protein kinase C alpha type [K02677; EC 2.7.11.13]
  HRAS (126019084): GTPase HRas [K02833]
  RIPK1 (125996165): receptor-interacting serine/threonine-protein kinase 1 [K02861; EC 2.7.11.1]
  GSK3B (126026205): glycogen synthase kinase-3 beta isoform X1 [K03083; EC 2.7.11.26]
  SOS2 (125999018): son of sevenless homolog 2 [K03099]
  SOS1 (126023864): son of sevenless homolog 1 isoform X1 [K03099]
  TNF (125996221): tumor necrosis factor [K03156]
  TNFRSF1A (126006951): LOW QUALITY PROTEIN: tumor necrosis factor receptor superfamily member 1A [K03158]
  TRADD (126027480): tumor necrosis factor receptor type 1-associated DEATH domain protein [K03171]
  TRAF2 (126009254): TNF receptor-associated factor 2 [K03173; EC 2.3.2.27]
  CCR1 (126014395): C-C chemokine receptor type 1 [K04176]
  CCR3 (126014396): C-C chemokine receptor type 3 [K04178]
  126014074: C-C chemokine receptor type 5-like [K04180]
  CXCR4 (126009206): C-X-C chemokine receptor type 4 [K04189]
  PTGER1 (126030326): prostaglandin E2 receptor EP1 subtype [K04258]
  PTGER2 (125999384): prostaglandin E2 receptor EP2 subtype [K04259]
  PTGER3 (126006578): prostaglandin E2 receptor EP3 subtype isoform X1 [K04260]
  PTGER4 (126000028): prostaglandin E2 receptor EP4 subtype [K04261]
  PRKACB (126005939): cAMP-dependent protein kinase catalytic subunit beta isoform X1 [K04345; EC 2.7.11.11]
  PRKACA (126030328): cAMP-dependent protein kinase catalytic subunit alpha [K04345; EC 2.7.11.11]
  GNA12 (126030440): guanine nucleotide-binding protein subunit alpha-12 [K04346]
  GNG12 (126010822): guanine nucleotide-binding protein G(I)/G(S)/G(O) subunit gamma-12 [K04347]
  GNG14 (126030830): putative guanine nucleotide-binding protein G(I)/G(S)/G(O) subunit gamma-14 [K04347]
  PPP3CC (126003300): serine/threonine-protein phosphatase 2B catalytic subunit gamma isoform [K04348; EC 3.1.3.16]
  PPP3CA (126027877): protein phosphatase 3 catalytic subunit alpha isoform X1 [K04348; EC 3.1.3.16]
  126028224: protein phosphatase 3 catalytic subunit alpha-like [K04348; EC 3.1.3.16]
  PPP3CB (126030882): serine/threonine-protein phosphatase 2B catalytic subunit beta isoform isoform X1 [K04348; EC 3.1.3.16]
  EGFR (126013961): epidermal growth factor receptor [K04361; EC 2.7.10.1]
  PDGFRA (126032431): platelet-derived growth factor receptor alpha [K04363; EC 2.7.10.1]
  GRB2 (126003551): growth factor receptor-bound protein 2 [K04364]
  RAF1 (125998044): RAF proto-oncogene serine/threonine-protein kinase isoform X1 [K04366; EC 2.7.11.1]
  MAP2K1 (126021920): dual specificity mitogen-activated protein kinase kinase 1 [K04368; EC 2.7.12.2]
  MAP2K2 (126029670): dual specificity mitogen-activated protein kinase kinase 2 [K04369; EC 2.7.12.2]
  MAPK3 (126029893): mitogen-activated protein kinase 3 [K04371; EC 2.7.11.24]
  MAPK1 (126033704): mitogen-activated protein kinase 1 [K04371; EC 2.7.11.24]
  ATF4 (126006324): cyclic AMP-dependent transcription factor ATF-4 [K04374]
  ELK1 (125999215): ETS domain-containing protein Elk-1 [K04375]
  MYC (125997181): myc proto-oncogene protein [K04377]
  IL1R1 (126024218): interleukin-1 receptor type 1 [K04386]
  RAC1 (126030488): ras-related C3 botulinum toxin substrate 1 isoform X1 [K04392]
  CASP8 (126009008): caspase-8 [K04398; EC 3.4.22.61]
  CASP9 (126006575): caspase-9 [K04399; EC 3.4.22.62]
  MAP2K6 (126008206): dual specificity mitogen-activated protein kinase kinase 6 [K04433; EC 2.7.12.2]
  CRK (126021156): LOW QUALITY PROTEIN: adapter molecule crk [K04438]
  CRKL (126033713): crk-like protein [K04438]
  MAPK14 (125996324): mitogen-activated protein kinase 14 isoform X1 [K04441; EC 2.7.11.24]
  MAPK13 (125996366): mitogen-activated protein kinase 13 [K04441; EC 2.7.11.24]
  MAPK11 (126006273): mitogen-activated protein kinase 11 [K04441; EC 2.7.11.24]
  MAPK12 (126006370): mitogen-activated protein kinase 12 [K04441; EC 2.7.11.24]
  NFATC1 (126020311): nuclear factor of activated T-cells, cytoplasmic 1 [K04446]
  126006901: cyclic AMP-dependent transcription factor ATF-2 [K04450]
  ATF2 (126009077): cyclic AMP-dependent transcription factor ATF-2 isoform X1 [K04450]
  TP53 (125998025): LOW QUALITY PROTEIN: cellular tumor antigen p53 [K04451]
  AKT3 (126013417): RAC-gamma serine/threonine-protein kinase isoform X1 [K04456; EC 2.7.11.1]
  AKT2 (126028133): RAC-beta serine/threonine-protein kinase [K04456; EC 2.7.11.1]
  AKT1 (126033346): RAC-alpha serine/threonine-protein kinase [K04456; EC 2.7.11.1]
  CHUK (126033816): inhibitor of nuclear factor kappa-B kinase subunit alpha [K04467; EC 2.7.11.10]
  CCND1 (126019074): G1/S-specific cyclin-D1 [K04503]
  RHOA (126014129): LOW QUALITY PROTEIN: transforming protein RhoA [K04513]
  ROCK1 (126003668): rho-associated protein kinase 1 [K04514; EC 2.7.11.39]
  IL1B (126024019): interleukin-1 beta [K04519]
  GNAO1 (126027101): guanine nucleotide-binding protein G(o) subunit alpha isoform X1 [K04534]
  GNB1 (126011605): guanine nucleotide-binding protein G(I)/G(S)/G(T) subunit beta-1 [K04536]
  GNB2 (126031035): guanine nucleotide-binding protein G(I)/G(S)/G(T) subunit beta-2 [K04537]
  GNB4 (126012077): guanine nucleotide-binding protein subunit beta-4 [K04538]
  GNB5 (126002081): guanine nucleotide-binding protein subunit beta-5 [K04539]
  GNG3 (126017910): guanine nucleotide-binding protein G(I)/G(S)/G(O) subunit gamma-3 [K04540]
  GNG4 (126030791): guanine nucleotide-binding protein G(I)/G(S)/G(O) subunit gamma-4 [K04541]
  GNG5 (126005956): guanine nucleotide-binding protein G(I)/G(S)/G(O) subunit gamma-5 [K04542]
  126026239: guanine nucleotide-binding protein G(I)/G(S)/G(O) subunit gamma-5 [K04542]
  GNG7 (126031195): guanine nucleotide-binding protein G(I)/G(S)/G(O) subunit gamma-7 [K04543]
  GNG8 (126028279): guanine nucleotide-binding protein G(I)/G(S)/G(O) subunit gamma-8 [K04544]
  125999484: guanine nucleotide-binding protein G(I)/G(S)/G(O) subunit gamma-10 [K04545]
  126000312: guanine nucleotide-binding protein G(I)/G(S)/G(O) subunit gamma-10-like [K04545]
  126003829: guanine nucleotide-binding protein G(I)/G(S)/G(O) subunit gamma-10 [K04545]
  126010869: guanine nucleotide-binding protein G(I)/G(S)/G(O) subunit gamma-10 [K04545]
  126010895: guanine nucleotide-binding protein G(I)/G(S)/G(O) subunit gamma-10-like [K04545]
  126020118: guanine nucleotide-binding protein G(I)/G(S)/G(O) subunit gamma-10 [K04545]
  126020263: guanine nucleotide-binding protein G(I)/G(S)/G(O) subunit gamma-10-like [K04545]
  126023960: guanine nucleotide-binding protein G(I)/G(S)/G(O) subunit gamma-10 [K04545]
  GNG10 (126024701): guanine nucleotide-binding protein G(I)/G(S)/G(O) subunit gamma-10 [K04545]
  126033760: guanine nucleotide-binding protein G(I)/G(S)/G(O) subunit gamma-10 [K04545]
  GNG11 (126024681): guanine nucleotide-binding protein G(I)/G(S)/G(O) subunit gamma-11 [K04546]
  GNG13 (126001569): guanine nucleotide-binding protein G(I)/G(S)/G(O) subunit gamma-13 [K04547]
  GNGT1 (126024671): guanine nucleotide-binding protein G(T) subunit gamma-T1 [K04548]
  GNGT2 (126020139): guanine nucleotide-binding protein G(I)/G(S)/G(O) subunit gamma-T2 [K04549]
  GNAI3 (125997317): guanine nucleotide-binding protein G(i) subunit alpha-3 [K04630]
  GNAI2 (126014071): guanine nucleotide-binding protein G(i) subunit alpha-2 [K04630]
  GNAI1 (126022872): guanine nucleotide-binding protein G(i) subunit alpha-1 [K04630]
  GNAS (126013317): LOW QUALITY PROTEIN: guanine nucleotide-binding protein G(s) subunit alpha [K04632]
  126013337: neuroendocrine secretory protein 55-like [K04632]
  126003511: guanine nucleotide-binding protein G(q) subunit alpha [K04634]
  GNA11 (126030452): guanine nucleotide-binding protein subunit alpha-11 [K04635]
  GNA13 (126018343): guanine nucleotide-binding protein subunit alpha-13 isoform X1 [K04639]
  SP1 (126022125): transcription factor Sp1 [K04684]
  RPS6KB1 (126006378): ribosomal protein S6 kinase beta-1 [K04688; EC 2.7.11.1]
  RPS6KB2 (126019034): ribosomal protein S6 kinase beta-2 isoform X1 [K04688; EC 2.7.11.1]
  STAT3 (126020260): signal transducer and activator of transcription 3 [K04692]
  BID (126022683): BH3-interacting domain death agonist [K04726]
  NFKBIA (125998702): NF-kappa-B inhibitor alpha [K04734]
  RELA (126019025): transcription factor p65 [K04735]
  ITPR1 (125998103): inositol 1,4,5-trisphosphate receptor type 1 isoform X1 [K04958]
  ITPR2 (126022840): LOW QUALITY PROTEIN: inositol 1,4,5-trisphosphate receptor type 2 [K04959]
  ITPR3 (125996360): inositol 1,4,5-trisphosphate receptor type 3 [K04960]
  126000875: C-X-C chemokine receptor type 2-like [K05050]
  126000876: C-X-C chemokine receptor type 2-like [K05050]
  126001666: C-X-C chemokine receptor type 2-like [K05050]
  IL6R (126020133): interleukin-6 receptor subunit alpha [K05055]
  IL10RA (126015819): interleukin-10 receptor subunit alpha [K05134]
  IL10RB (126026071): interleukin-10 receptor subunit beta [K05135]
  126033581: C-C motif chemokine 3-like 1 [K05408]
  126033669: C-C motif chemokine 3-like 1 [K05408]
  TBK1 (126021869): serine/threonine-protein kinase TBK1 isoform X1 [K05410; EC 2.7.11.10]
  IRF3 (126027203): interferon regulatory factor 3 [K05411]
  126003615: interferon alpha [K05414]
  IFNA6 (126003784): interferon alpha-6 [K05414]
  IFNB1 (126002675): interferon beta [K05415]
  VEGFA (125996266): vascular endothelial growth factor A [K05448]
  CX3CL1 (126027150): fractalkine [K05508]
  TAP1 (125995809): antigen peptide transporter 1 [K05653; EC 7.4.2.14]
  TAP2 (125995680): antigen peptide transporter 2 [K05654; EC 7.4.2.14]
  SRC (126017330): proto-oncogene tyrosine-protein kinase Src isoform X1 [K05704; EC 2.7.10.2]
  PTK2 (126009430): focal adhesion kinase 1 isoform X1 [K05725; EC 2.7.10.2]
  BCAR1 (126027351): breast cancer anti-estrogen resistance protein 1 isoform X1 [K05726]
  PXN (126030593): paxillin isoform X1 [K05760]
  PLCB1 (126017277): 1-phosphatidylinositol 4,5-bisphosphate phosphodiesterase beta-1 isoform X1 [K05858; EC 3.1.4.11]
  PLCB3 (126017588): 1-phosphatidylinositol 4,5-bisphosphate phosphodiesterase beta-3 [K05858; EC 3.1.4.11]
  PLCB4 (126018105): 1-phosphatidylinositol 4,5-bisphosphate phosphodiesterase beta-4 isoform X1 [K05858; EC 3.1.4.11]
  PLCB2 (126024570): 1-phosphatidylinositol 4,5-bisphosphate phosphodiesterase beta-2 [K05858; EC 3.1.4.11]
  CREB1 (126008959): cyclic AMP-responsive element-binding protein 1 [K05870]
  PTK2B (126006104): LOW QUALITY PROTEIN: protein-tyrosine kinase 2-beta [K05871; EC 2.7.10.2]
  PPP3R2 (126012641): calcineurin subunit B type 2 [K06268]
  PPP3R1 (126024674): calcineurin subunit B type 1 [K06268]
  ITGAV (126008895): integrin alpha-V [K06487]
  ITGB3 (126020271): integrin beta-3 [K06493]
  RB1 (126016198): retinoblastoma-associated protein isoform X1 [K06618]
  E2F3 (125996177): transcription factor E2F3 [K06620]
  CDKN1A (125996497): cyclin-dependent kinase inhibitor 1 [K06625]
  125999459: LOW QUALITY PROTEIN: E3 ubiquitin-protein ligase Mdm2-like [K06643; EC 2.3.2.27]
  MDM2 (126021915): E3 ubiquitin-protein ligase Mdm2 isoform X1 [K06643; EC 2.3.2.27]
  125995773: H-2 class I histocompatibility antigen, Q10 alpha chain-like [K06751]
  125995779: patr class I histocompatibility antigen, B-2 alpha chain-like [K06751]
  125995781: class I histocompatibility antigen, Gogo-C*0203 alpha chain-like [K06751]
  125995790: HLA class I histocompatibility antigen, alpha chain G-like [K06751]
  125995959: H-2 class I histocompatibility antigen, Q10 alpha chain-like [K06751]
  125996242: class I histocompatibility antigen, Gogo-B*0103 alpha chain-like [K06751]
  125996451: patr class I histocompatibility antigen, A-2 alpha chain-like isoform X1 [K06751]
  125996455: class I histocompatibility antigen, Gogo-B*0103 alpha chain-like [K06751]
  126016397: popy Class I histocompatibility antigen, A-1 alpha chain-like [K06751]
  MTOR (126011494): serine/threonine-protein kinase mTOR [K07203; EC 2.7.11.1]
  EIF4EBP1 (126006470): eukaryotic translation initiation factor 4E-binding protein 1 [K07205]
  TSC1 (126009519): hamartin [K07206]
  TSC2 (126000897): tuberin isoform X1 [K07207]
  RHEB (126016192): GTP-binding protein Rheb [K07208]
  IKBKB (126006407): inhibitor of nuclear factor kappa-B kinase subunit beta isoform X1 [K07209; EC 2.7.11.10]
  IKBKG (125999080): NF-kappa-B essential modulator isoform X1 [K07210]
  ARHGEF12 (126015474): rho guanine nucleotide exchange factor 12 [K07532]
  GNB3 (126006589): guanine nucleotide-binding protein G(I)/G(S)/G(T) subunit beta-3 [K07825]
  GNG2 (125999572): guanine nucleotide-binding protein G(I)/G(S)/G(O) subunit gamma-2 [K07826]
  KRAS (126022823): GTPase KRas isoform X1 [K07827]
  NRAS (125997372): GTPase NRas [K07828]
  RAC2 (126006381): ras-related C3 botulinum toxin substrate 2 [K07860]
  RAC3 (126013731): ras-related C3 botulinum toxin substrate 3 [K07861]
  ADCY1 (126029834): adenylate cyclase type 1 [K08041; EC 4.6.1.1]
  ADCY2 (126000769): adenylate cyclase type 2 [K08042; EC 4.6.1.1]
  ADCY3 (126024026): adenylate cyclase type 3 [K08043; EC 4.6.1.1]
  ADCY4 (126001049): adenylate cyclase type 4 [K08044; EC 4.6.1.1]
  ADCY5 (126026247): adenylate cyclase type 5 [K08045; EC 4.6.1.1]
  ADCY6 (126022668): adenylate cyclase type 6 [K08046; EC 4.6.1.1]
  ADCY7 (126027080): adenylate cyclase type 7 [K08047; EC 4.6.1.1]
  ADCY8 (125997104): adenylate cyclase type 8 isoform X1 [K08048; EC 4.6.1.1]
  ADCY9 (126001221): adenylate cyclase type 9 [K08049; EC 4.6.1.1]
  B2M (126020914): beta-2-microglobulin [K08055]
  PDIA3 (126020890): protein disulfide-isomerase A3 [K08056; EC 5.3.4.1]
  CALR (126030251): calreticulin [K08057]
  TAPBP (125995685): TAP binding protein (tapasin) [K08058]
  126002106: cytochrome c [K08738]
  126009755: cytochrome c [K08738]
  126013516: cytochrome c [K08738]
  126015739: cytochrome c [K08738]
  126016071: cytochrome c [K08738]
  126020038: cytochrome c [K08738]
  126020042: cytochrome c [K08738]
  126024011: cytochrome c [K08738]
  126031102: cytochrome c [K08738]
  CREB5 (126020515): cyclic AMP-responsive element-binding protein 5 [K09047]
  CREB3 (126009210): LOW QUALITY PROTEIN: cyclic AMP-responsive element-binding protein 3 [K09048]
  CREB3L2 (126012179): cyclic AMP-responsive element-binding protein 3-like protein 2 [K09048]
  CREB3L1 (126017927): cyclic AMP-responsive element-binding protein 3-like protein 1 [K09048]
  CREB3L4 (126020129): cyclic AMP-responsive element-binding protein 3-like protein 4 [K09048]
  CREB3L3 (126029685): cyclic AMP-responsive element-binding protein 3-like protein 3 [K09048]
  ATF6B (125996226): cyclic AMP-dependent transcription factor ATF-6 beta [K09049]
  E2F2 (126011154): transcription factor E2F2 [K09389]
  CXCL8 (126032265): interleukin-8 [K10030]
  126020631: stromal cell-derived factor 1 [K10031]
  CXCL12 (126033750): stromal cell-derived factor 1 [K10031]
  JAK1 (126010825): tyrosine-protein kinase JAK1 [K11217; EC 2.7.10.2]
  PTGS2 (126013403): prostaglandin G/H synthase 2 isoform X1 [K11987; EC 1.14.99.1]
  ARHGEF1 (126028179): rho guanine nucleotide exchange factor 1 [K12330]
  ARHGEF11 (126020467): rho guanine nucleotide exchange factor 11 isoform X1 [K12331]
  CCL5 (126033488): C-C motif chemokine 5 [K12499]
  STING1 (126027042): stimulator of interferon genes protein [K12654]
  126007604: C-C motif chemokine 4 [K12964]
  126007620: C-C motif chemokine 4 [K12964]
  BAK1 (125996343): bcl-2 homologous antagonist/killer [K14021]
  126031719: monocyte chemotactic protein 1B-like [K14624]
  AKAP13 (126022360): A-kinase anchor protein 13 [K16529]
  NFATC2 (126019129): nuclear factor of activated T-cells, cytoplasmic 2 [K17332]
  NFATC3 (126027342): nuclear factor of activated T-cells, cytoplasmic 3 isoform X1 [K17333]
  NFATC4 (126001031): nuclear factor of activated T-cells, cytoplasmic 4 isoform X1 [K17334]
  ROCK2 (126024093): rho-associated protein kinase 2 [K17388; EC 2.7.11.39]
  E2F1 (126017556): transcription factor E2F1 [K17454]
  CGAS (126014330): cyclic GMP-AMP synthase [K17834; EC 2.7.7.86]
  PRKCB (126030861): protein kinase C beta type isoform X1 [K19662; EC 2.7.11.13]
  PRKCG (126027978): protein kinase C gamma type [K19663; EC 2.7.11.13]
  TAPBPL (126006567): tapasin-related protein [K28445]
